GDP-L-fucose biosynthesis via de novo pathway in Massilia polaris

Class: Nucleotide-sugar biosynthesis. Proteins placed by automatic annotation (unreviewed entries).

Sub-pathway: GDP-L-fucose from GDP-alpha-D-mannose
Step 2 of 2: GDP-L-fucose synthase (EC 1.1.1.271). Genes: fcl (HHL21_13685, A0A848HTV3)
  GDP-beta-L-fucose + NADP(+) = GDP-4-dehydro-alpha-D-rhamnose + NADPH + H(+) [RHEA:18885]
